Organism: Rhodovulum imhoffii. Proteins placed by automatic annotation (unreviewed entries).

Other members. Genes: lspA (C8N32_103200, A0A2T5BV50)

Pathway: lipoprotein biosynthesis (signal peptide cleavage) (protein modification) in Rhodovulum imhoffii.
